Glycine biosynthesis in Chromobacterium paludis

Class: Amino-acid biosynthesis. Proteins placed by automatic annotation (unreviewed entries).

Sub-pathway: glycine from L-serine
Step 1 of 1: glycine hydroxymethyltransferase (EC 2.1.2.1). Genes: glyA (FYK34_01855, A0A5C1DEN0)
  (6R)-5,10-methylene-5,6,7,8-tetrahydrofolate + glycine + H2O = (6S)-5,6,7,8-tetrahydrofolate + L-serine [RHEA:15481]
